AMP biosynthesis via salvage pathway in Bombyx mandarina

Class: Purine metabolism. Proteins placed by automatic annotation (unreviewed entries).

Sub-pathway: AMP from adenine
Step 1 of 1: adenine phosphoribosyltransferase (EC 2.4.2.7). Genes: LOC114243385 (A0A6J2JMC5)
  AMP + diphosphate = 5-phospho-alpha-D-ribose 1-diphosphate + adenine [RHEA:16609]

Sub-pathway: AMP from adenosine
Step 1 of 1: adenosine kinase (EC 2.7.1.20). Genes: LOC114250856 (A0A6J2KEE9)
  adenosine + ATP = AMP + ADP + H(+) [RHEA:20824]
